Organism: Komagataella pastoris. Proteins placed by automatic annotation (unreviewed entries).

Member: glutamate synthase (NADH) (EC 1.4.1.14). Genes: GLT1 (ATY40_BA7503479, A0A1B2JEV0)
  2 L-glutamate + NAD(+) = L-glutamine + 2-oxoglutarate + NADH + H(+) [RHEA:13753]

Pathway: nitrogen metabolism (energy metabolism) in Komagataella pastoris.
